EMBL GEMs Thioalkalivibrio thiocyanodenitrificans ARhD 1: Murein Recycling
Organism: Thioalkalivibrio thiocyanodenitrificans ARhD 1
28 reactions and 21 genes.
The model file names no subsystems; reactions are grouped by the subsystem or pathway that their identifiers have in BiGG, VMH, KEGG or MetaCyc, so a group may be only a fragment of its pathway.

1. Murein D,D-endopeptidase (murein5px4p) (periplasm) (MDDEP3pp)
   H2O + Two disacharide linked murein units, pentapeptide crosslinked tetrapeptide (A2pm->D-ala) (middle of chain) => Two linked disacharide pentapeptide and tetrapeptide murein units (uncrosslinked, middle of chain)  (periplasm)
   Genes: WP_018231520.1

2. Murein D,D-endopeptidase (murein4px4px4p) (periplasm) (MDDEP4pp)
   H2O + Three disacharide linked murein units (tetrapeptide crosslinked tetrapeptide (A2pm->D-ala) & tetrapeptide corsslinked tetrapeptide (A2pm->D-ala)) (middle of chain) => Three disacharide linked murein units (tetrapeptide crosslinked tetrapeptide (A2pm->D-ala), one uncrosslinked tetrapaptide) (middle of chain)  (periplasm)
   Genes: WP_018231520.1

3. Murein lytic transglycosylase (murein4px4p4p) (periplasm) (MLTGY4pp)
   Three disacharide linked murein units (tetrapeptide crosslinked tetrapeptide (A2pm->D-ala), one uncrosslinked tetrapaptide) (middle of chain) => N-Acetyl-D-glucosamine(anhydrous)N-Acetylmuramyl-tetrapeptide + Two disacharide linked murein units, tetrapeptide corsslinked tetrapeptide (A2pm->D-ala) (middle of chain)  (periplasm)
   Genes: WP_018231226.1 or WP_018232199.1 or WP_018232796.1 or WP_018233676.1 or WP_026186416.1

4. N-Acetyl-D-glucosamine(anhydrous)N-Acetylmuramyl-tetrapeptide amidase (periplasm) (AGM4PApp)
   N-Acetyl-D-glucosamine(anhydrous)N-Acetylmuramyl-tetrapeptide + H2O => L-alanine-D-glutamate-meso-2,6-diaminoheptanedioate-D-alanine + N-Acetyl-D-glucosamine(anhydrous)N-Acetylmuramic acid  (periplasm)
   Genes: WP_018233995.1

5. Tetrapeptide (LalaDgluMdapDala) transport via ABC system (periplasm) (4PEPTabcpp)
   ATP [cytosol] + H2O [cytosol] + L-alanine-D-glutamate-meso-2,6-diaminoheptanedioate-D-alanine [periplasm] => L-alanine-D-glutamate-meso-2,6-diaminoheptanedioate-D-alanine [cytosol] + ADP [cytosol] + H+ [cytosol] + Phosphate [cytosol]

6. UDP-N-acetylmuramate:L-alanyl-gamma-D-glutamyl-meso-diaminopimelate-D-alanine ligase (UM4PL)
   L-alanine-D-glutamate-meso-2,6-diaminoheptanedioate-D-alanine + ATP + UDP-N-acetylmuramate => ADP + H+ + Phosphate + UDP-N-acetylmuramoyl-L-alanyl-D-gamma-glutamyl-meso-2,6-diaminopimelate-D-alanine  (cytosol)
   Genes: WP_018232247.1

7. UDP-N-acetylmuramoyl-L-alanyl-D-gamma-glutamyl-meso-2,6-diaminopimelate-D-alanine L,D-carboxypeptidase (UM4PCP)
   H2O + UDP-N-acetylmuramoyl-L-alanyl-D-gamma-glutamyl-meso-2,6-diaminopimelate-D-alanine => D-Alanine + UDP-N-acetylmuramoyl-L-alanyl-D-gamma-glutamyl-meso-2,6-diaminopimelate  (cytosol)

8. GlcNAc-anhMurNAc transport in via proton symport (periplasm) (AGMt2pp)
   N-Acetyl-D-glucosamine(anhydrous)N-Acetylmuramic acid [periplasm] + H+ [periplasm] => N-Acetyl-D-glucosamine(anhydrous)N-Acetylmuramic acid [cytosol] + H+ [cytosol]
   Genes: WP_018233343.1

9. N-Acetyl-D-glucosamine(anhydrous)N-Acetylmuramyl beta -1,4-N-acetylglucosaminidase (AGMH)
   N-Acetyl-D-glucosamine(anhydrous)N-Acetylmuramic acid + H2O => N-Acetyl-D-glucosamine + 1,6-anhydrous-N-Acetylmuramate  (cytosol)
   Genes: WP_018231403.1 or WP_018231723.1

10. N-acetylglucosamine kinase (ACGAMK), EC 2.7.1.59
   N-Acetyl-D-glucosamine + ATP => N-Acetyl-D-glucosamine 6-phosphate + ADP + H+  (cytosol)

11. 1,6-anhydrous-N-Acetylmuramate kinase (ANHMK)
   1,6-anhydrous-N-Acetylmuramate + ATP + H2O => N-acetylmuramate 6-phosphate + ADP + H+  (cytosol)
   Genes: WP_018232202.1

12. GlcNAc-anhMurNAc tetrapeptide transport in via proton symport (periplasm) (AGM4Pt2pp)
   N-Acetyl-D-glucosamine(anhydrous)N-Acetylmuramyl-tetrapeptide [periplasm] + H+ [periplasm] => N-Acetyl-D-glucosamine(anhydrous)N-Acetylmuramyl-tetrapeptide [cytosol] + H+ [cytosol]
   Genes: WP_018233343.1

13. N-Acetyl-D-glucosamine(anhydrous)N-Acetylmuramyl-tetrapeptide amidase (AGM4PA)
   N-Acetyl-D-glucosamine(anhydrous)N-Acetylmuramyl-tetrapeptide + H2O => L-alanine-D-glutamate-meso-2,6-diaminoheptanedioate-D-alanine + N-Acetyl-D-glucosamine(anhydrous)N-Acetylmuramic acid  (cytosol)
   Genes: WP_018232511.1

14. N-Acetyl-D-glucosamine(anhydrous)N-Acetylmuramyl-tetrapeptide beta -1,4-N-acetylglucosaminidase (AGM4PH)
   N-Acetyl-D-glucosamine(anhydrous)N-Acetylmuramyl-tetrapeptide + H2O => N-Acetyl-D-glucosamine + 1,6-anhydrous-N-Acetylmuramyl-tetrapeptide  (cytosol)
   Genes: WP_018231403.1 or WP_018231723.1

15. Anhydrous-N-Acetylmuramyl-tetrapeptide amidase (AM4PA)
   1,6-anhydrous-N-Acetylmuramyl-tetrapeptide + H2O => L-alanine-D-glutamate-meso-2,6-diaminoheptanedioate-D-alanine + 1,6-anhydrous-N-Acetylmuramate  (cytosol)
   Genes: WP_018232511.1

16. Murein D,D-endopeptidase (murein4px4p) (periplasm) (MDDEP1pp)
   H2O + Two disacharide linked murein units, tetrapeptide corsslinked tetrapeptide (A2pm->D-ala) (middle of chain) => Two linked disacharide tetrapeptide murein units (uncrosslinked, middle of chain)  (periplasm)
   Genes: WP_018231520.1

17. Murein lytic transglycosylase (murein4p4p) (periplasm) (MLTGY1pp)
   Two linked disacharide tetrapeptide murein units (uncrosslinked, middle of chain) => 2 N-Acetyl-D-glucosamine(anhydrous)N-Acetylmuramyl-tetrapeptide  (periplasm)
   Genes: WP_018231226.1 or WP_018232199.1 or WP_018232796.1 or WP_018233676.1 or WP_026186416.1

18. Murein L,D-endopeptidase (murein3px3p) (periplasm) (MLDEP1pp)
   H2O + Two disacharide linked murein units, tripeptide crosslinked tripeptide (A2pm->A2pm) (middle of chain) => Two linked disacharide tripeptide murein units (uncrosslinked, middle of chain)  (periplasm)
   Genes: WP_018231206.1 or WP_018232043.1 or WP_018232201.1 or WP_018232377.1 or WP_018232809.1 or WP_018232810.1 or WP_018234272.1 or WP_051079931.1

19. Murein lytic transglycosylase (murein3p3p) (periplasm) (MLTGY3pp)
   Two linked disacharide tripeptide murein units (uncrosslinked, middle of chain) => 2 N-Acetyl-D-glucosamine(anhydrous)N-Acetylmuramyl-tripeptide  (periplasm)
   Genes: WP_018231226.1 or WP_018232199.1 or WP_018232796.1 or WP_018233676.1 or WP_026186416.1

20. N-Acetyl-D-glucosamine(anhydrous)N-Acetylmuramyl-tripeptide amidase (periplasm) (AGM3PApp)
   N-Acetyl-D-glucosamine(anhydrous)N-Acetylmuramyl-tripeptide + H2O => L-alanine-D-glutamate-meso-2,6-diaminoheptanedioate + N-Acetyl-D-glucosamine(anhydrous)N-Acetylmuramic acid  (periplasm)
   Genes: WP_018233995.1

21. Tripeptide (LalaDgluMdap) transport via ABC system (periplasm) (3PEPTabcpp)
   ATP [cytosol] + H2O [cytosol] + L-alanine-D-glutamate-meso-2,6-diaminoheptanedioate [periplasm] => L-alanine-D-glutamate-meso-2,6-diaminoheptanedioate [cytosol] + ADP [cytosol] + H+ [cytosol] + Phosphate [cytosol]

22. UDP-N-acetylmuramate:L-alanyl-gamma-D-glutamyl-meso-diaminopimelate ligase (UM3PL)
   L-alanine-D-glutamate-meso-2,6-diaminoheptanedioate + ATP + UDP-N-acetylmuramate => ADP + H+ + Phosphate + UDP-N-acetylmuramoyl-L-alanyl-D-gamma-glutamyl-meso-2,6-diaminopimelate  (cytosol)
   Genes: WP_018232247.1

23. GlcNAc-anhMurNAc tripeptide transport in via proton symport (periplasm) (AGM3Pt2pp)
   N-Acetyl-D-glucosamine(anhydrous)N-Acetylmuramyl-tripeptide [periplasm] + H+ [periplasm] => N-Acetyl-D-glucosamine(anhydrous)N-Acetylmuramyl-tripeptide [cytosol] + H+ [cytosol]
   Genes: WP_018233343.1

24. N-Acetyl-D-glucosamine(anhydrous)N-Acetylmuramyl-tripeptide amidase (AGM3PA)
   N-Acetyl-D-glucosamine(anhydrous)N-Acetylmuramyl-tripeptide + H2O => L-alanine-D-glutamate-meso-2,6-diaminoheptanedioate + N-Acetyl-D-glucosamine(anhydrous)N-Acetylmuramic acid  (cytosol)
   Genes: WP_018232511.1

25. N-Acetyl-D-glucosamine(anhydrous)N-Acetylmuramyl-tripeptide beta -1,4-N-acetylglucosaminidase (AGM3PH)
   N-Acetyl-D-glucosamine(anhydrous)N-Acetylmuramyl-tripeptide + H2O => N-Acetyl-D-glucosamine + 1,6-anhydrous-N-Acetylmuramyl-tripeptide  (cytosol)
   Genes: WP_018231403.1 or WP_018231723.1

26. Anhydrous-N-Acetylmuramyl-tripeptide amidase (AM3PA)
   1,6-anhydrous-N-Acetylmuramyl-tripeptide + H2O => L-alanine-D-glutamate-meso-2,6-diaminoheptanedioate + 1,6-anhydrous-N-Acetylmuramate  (cytosol)
   Genes: WP_018232511.1

27. Murein L,D-endopeptidase (murein5px3p) (periplasm) (MLDEP2pp)
   H2O + Two disacharide linked murein units, pentapeptide corsslinked tripeptide (A2pm->A2pm) (middle of chain) => Two linked disacharide pentapeptide and tripeptide murein units (uncrosslinked, middle of chain)  (periplasm)
   Genes: WP_018231206.1 or WP_018232043.1 or WP_018232201.1 or WP_018232377.1 or WP_018232809.1 or WP_018232810.1 or WP_018234272.1 or WP_051079931.1

28. Murein lytic transglycosylase (murein4p3p) (periplasm) (MLTGY2pp)
   Two linked disacharide tetrapeptide and tripeptide murein units (uncrosslinked, middle of chain) => N-Acetyl-D-glucosamine(anhydrous)N-Acetylmuramyl-tripeptide + N-Acetyl-D-glucosamine(anhydrous)N-Acetylmuramyl-tetrapeptide  (periplasm)
   Genes: WP_018231226.1 or WP_018232199.1 or WP_018232796.1 or WP_018233676.1 or WP_026186416.1